Organism: Daucus carota
Source: MapMan bin assignment (PLAZA 5.0)

Genes assigned to this bin (1):
- DCAR_000378

MapMan bin: Protein biosynthesis > ribosome biogenesis > large ribosomal subunit (LSU) > LSU proteome > component RPL26
Identifier: 17.1.2.1.26
Parent bin: Protein biosynthesis > ribosome biogenesis > large ribosomal subunit (LSU) > LSU proteome
